Organism: Corynebacterium spheniscorum. Proteins placed by automatic annotation (unreviewed entries).

Sub-pathway: ppGpp from GTP
Step 1 of 2: GTP diphosphokinase (EC 2.7.6.5). Genes: SAMN05660282_01602 (A0A1I2TTK2)
  GTP + ATP = guanosine 3'-diphosphate 5'-triphosphate + AMP [RHEA:22088]

Pathway: ppGpp biosynthesis (purine metabolism) in Corynebacterium spheniscorum.
